Organism: Chenopodium quinoa
Source: MapMan bin assignment (MapMan store resource 546)

Genes assigned to this bin (2):
- aur62015155-ra
- aur62017609-ra

MapMan bin: RNA processing > organelle machinery > pre-RNA splicing > mitochondrial RNA splicing > group-II intron splicing RNA helicase (PMH)
Identifier: 16.6.1.2.4
Parent bin: RNA processing > organelle machinery > pre-RNA splicing > mitochondrial RNA splicing
